Pantothenate and CoA biosynthesis in Halanaeroarchaeum sulfurireducens
Subsystem of KBase model GCF_001305655.1, a genome-scale metabolic model of Halanaeroarchaeum sulfurireducens. It holds 11 reactions and 9 genes.
The model file names no subsystems; reactions are grouped by the subsystem or pathway that their identifiers have in BiGG, VMH, KEGG or MetaCyc, so a group may be only a fragment of its pathway.

reaction | equation | compartment | EC | gene rule | PMID
ATP:pantothenate 4'-phosphotransferase | ATP + PAN ⇌ ADP + H+ + 4-phosphopantothenate | cytosol | 2.7.1.33 | HLASA_RS02830 | -
(R)-4'-Phosphopantothenate:L-cysteine ligase | CTP + L-Cysteine + 4-phosphopantothenate → PPi + CMP + 2 H+ + (R)-4'-Phosphopantothenoyl-L-cysteine | cytosol | 6.3.2.5 | coaBC | -
N-[(R)-4'-Phosphopantothenoyl]-L-cysteine carboxy-lyase | H+ + (R)-4'-Phosphopantothenoyl-L-cysteine → CO2 + Phosphopantetheine | cytosol | 4.1.1.36 | coaBC | -
ATP:pantetheine-4'-phosphate adenylyltransferase | ATP + Phosphopantetheine ⇌ PPi + Dephospho-CoA | cytosol | 2.7.7.3 | HLASA_RS07820 | -
ATP:dephospho-CoA 3'-phosphotransferase | ATP + Dephospho-CoA → ADP + CoA + H+ | cytosol | 2.7.1.24 | HLASA_RS10550 | -
[Acyl-carrier-protein] 4'-pantetheine-phosphohydrolase | 2 H+ + Phosphopantetheine + apo-ACP → H2O + ACP | cytosol | 3.1.4.14 | - | -
(R)-4'-Phosphopantothenate:L-cysteine ligase | ATP + L-Cysteine + 4-phosphopantothenate → PPi + AMP + 2 H+ + (R)-4'-Phosphopantothenoyl-L-cysteine | cytosol | 6.3.2.5, 6.3.2.51 | coaBC | -
(R)-Pantoate:NADP+ 2-oxidoreductase | NADP + Pantoate ⇌ NADPH + H+ + 2-Dehydropantoate | cytosol | 1.1.1.169 | ilvC or (HLASA_RS05740 and HLASA_RS06225) | -
5,10-Methylenetetrahydrofolate:3-methyl-2-oxobutanoate hydroxymethyltransferase | H2O + 3-Methyl-2-oxobutanoate + 5-10-Methylenetetrahydrofolate ⇌ Tetrahydrofolate + 2-Dehydropantoate | cytosol | 2.1.2.11 | panB | -
2,3-Dihydroxy-3-methylbutanoate:NADP+ oxidoreductase (isomerizing) | NADPH + H+ + ALCTT ⇌ NADP + 2,3-Dihydroxy-isovalerate | cytosol | 1.1.1.86 | ilvC | -
2,3-Dihydroxy-3-methylbutanoate hydro-lyase | 2,3-Dihydroxy-isovalerate → H2O + 3-Methyl-2-oxobutanoate | cytosol | 4.2.1.9 | ilvD | -

Genes: coaBC, ilvD, HLASA_RS10550, HLASA_RS07820, HLASA_RS02830, ilvC, HLASA_RS05740, HLASA_RS06225, panB